Organism: Vanilla planifolia
Source: MapMan bin assignment (PLAZA 5.0)

Genes assigned to this bin (1):
- HPP92_014186

MapMan bin: Protein biosynthesis > organelle machinery > plastidial ribosome > small ribosomal subunit proteome > component psRPS5
Identifier: 17.7.2.2.5
Parent bin: Protein biosynthesis > organelle machinery > plastidial ribosome > small ribosomal subunit proteome
